One subsystem of EMBL GEMs Polynucleobacter asymbioticus QLW P1DMWA 1, a genome-scale metabolic model of Polynucleobacter asymbioticus QLW P1DMWA 1: 30 reactions and 11 genes.
The model file names no subsystems; reactions are grouped by the subsystem or pathway that their identifiers have in BiGG, VMH, KEGG or MetaCyc, so a group may be only a fragment of its pathway.

- 4-Aminobutanoate [extracellular space] + H+ [extracellular space] ⇌ 4-Aminobutanoate [cytosol] + H+ [cytosol]. 4 aminobutyrate reversible transport in via proton symport, no gene assigned.
- Acetaldehyde [extracellular space] ⇌ Acetaldehyde [cytosol]. Acetaldehyde reversible transport, spontaneous (no gene).
- 2-Oxoglutarate [extracellular space] + H+ [extracellular space] ⇌ 2-Oxoglutarate [cytosol] + H+ [cytosol]. 2 oxoglutarate reversible transport via symport, encoded by WP_011903501.1.
- L-Arginine [extracellular space] + H+ [extracellular space] → L-Arginine [cytosol] + H+ [cytosol]. L arganine reversible transport via proton symport, encoded by WP_011903111.1.
- L-Arginine [extracellular space] ⇌ L-Arginine [cytosol]. ARGtiDF, encoded by WP_011903111.1.
- L-Aspartate [extracellular space] + 2 H+ [extracellular space] → L-Aspartate [cytosol] + 2 H+ [cytosol]. Aspartate transport via proton symport (2 H), encoded by WP_011903868.1.
- Butyrate (n-C4:0) [extracellular space] + H+ [extracellular space] ⇌ Butyrate (n-C4:0) [cytosol] + H+ [cytosol]. Butyrate transport via proton symport, reversible, no gene assigned.
- Benzoate [extracellular space] ⇌ Benzoate [cytosol]. Benzoate transport (diffusion), spontaneous (no gene).
- 1,5-Diaminopentane [cytosol] + H+ [extracellular space] + L-Lysine [extracellular space] → H+ [cytosol] + L-Lysine [cytosol] + 1,5-Diaminopentane [extracellular space]. Lysine/Cadaverine antiporter, no gene assigned.
- L-Lysine [extracellular space] ⇌ L-Lysine [cytosol]. LYStiDF, encoded by WP_011903111.1.
- CO2 [extracellular space] ⇌ CO2 [cytosol]. CO2 transporter via diffusion, spontaneous (no gene).
- H+ [extracellular space] + D-Lactate [extracellular space] ⇌ H+ [cytosol] + D-Lactate [cytosol]. D lactate transport via proton symport, no gene assigned.
- Ethanolamine [extracellular space] ⇌ Ethanolamine [cytosol]. Ethanolamine transport via diffusion  extracellular, no gene assigned.
- Fumarate [extracellular space] + 2 H+ [extracellular space] → Fumarate [cytosol] + 2 H+ [cytosol]. Fumarate transport via proton symport (2 H), encoded by WP_011903868.1.
- Guanine [extracellular space] + H+ [extracellular space] → Guanine [cytosol] + H+ [cytosol]. Guanine reversible transport via proton symport, no gene assigned.
- H2O [extracellular space] ⇌ H2O [cytosol]. H2O transport via diffusion, spontaneous (no gene).
- Hydrogen sulfide [extracellular space] ⇌ Hydrogen sulfide [cytosol]. H2St, spontaneous (no gene).
- H+ [extracellular space] + Potassium [extracellular space] → H+ [cytosol] + Potassium [cytosol]. Potassium reversible transport  via proton symport, encoded by WP_011903741.1.
- 2 H+ [extracellular space] + L-Malate [extracellular space] → 2 H+ [cytosol] + L-Malate [cytosol]. Malate transport via proton symport (2 H), encoded by WP_011903868.1.
- 2 Sodium [cytosol] + 3 H+ [extracellular space] → 3 H+ [cytosol] + 2 Sodium [extracellular space]. Sodium proton antiporter (H:NA is 1.5), no gene assigned.
- Ammonium [extracellular space] ⇌ Ammonium [cytosol]. Ammonia reversible transport, encoded by WP_011903791.1 (can also be spontaneous).
- O2 [extracellular space] ⇌ O2 [cytosol]. O2 transport  diffusion, spontaneous (no gene).
- Ornithine [extracellular space] ⇌ Ornithine [cytosol]. Ornithine transport via diffusion, encoded by WP_011903111.1.
- H+ [extracellular space] + Phosphate [extracellular space] ⇌ H+ [cytosol] + Phosphate [cytosol]. Phosphate reversible transport via symport, encoded by WP_011903243.1.
- H+ [extracellular space] + L-Proline [extracellular space] ⇌ H+ [cytosol] + L-Proline [cytosol]. L proline reversible transport via proton symport, encoded by WP_011901977.1 or WP_011902036.1 or WP_011902508.1.
- Pyridoxine [extracellular space] ⇌ Pyridoxine [cytosol]. Pyridoxine transport via diffusion, no gene assigned.
- Spermidine [cytosol] + H+ [extracellular space] → H+ [cytosol] + Spermidine [extracellular space]. Spermidine transport out via proton antiport, encoded by WP_011903116.1.
- 2 H+ [extracellular space] + Succinate [extracellular space] → 2 H+ [cytosol] + Succinate [cytosol]. Succinate transport via proton symport (2 H), encoded by WP_011903868.1.
- H+ [extracellular space] + Succinate [extracellular space] ⇌ H+ [cytosol] + Succinate [cytosol]. Succinate transport via proton symport, encoded by WP_011903581.1.
- H+ [extracellular space] + Xanthosine [extracellular space] ⇌ H+ [cytosol] + Xanthosine [cytosol]. Xanthosine transport in via proton symport, no gene assigned.

Subsystem: Transport, extracellular